A KEGG organism pathway
Organism: Corynebacterium testudinoris (Prokaryotes > Bacteria > Actinomycetota > Corynebacterium)
Genes are placed on KEGG's reference pathway by orthology. The organism may not use every step.

## Reactions
3-Oxopropanoate => Acetyl-CoA. 3-Oxopropanoate + CoA + NAD+ <=> Acetyl-CoA + CO2 + NADH + H+ (R00705, EC 1.2.1.18, 1.2.1.27). Catalysed by malonate-semialdehyde dehydrogenase (acetylating) / methylmalonate-semialdehyde dehydrogenase: iolA (CTEST_03710).
3-Oxopropanoate => Acetyl-CoA. 3-Oxopropanoate + CoA + NADP+ <=> Acetyl-CoA + CO2 + NADPH + H+ (R00706, EC 1.2.1.18). Catalysed by malonate-semialdehyde dehydrogenase (acetylating) / methylmalonate-semialdehyde dehydrogenase: iolA.
Propanoyl-CoA => (S)-Methylmalonyl-CoA. ATP + Propanoyl-CoA + HCO3- <=> ADP + Orthophosphate + (S)-Methylmalonyl-CoA (R01859, EC 6.4.1.3). Catalysed by acetyl-CoA/propionyl-CoA/long-chain acyl-CoA carboxylase, biotin carboxylase, biotin carboxyl carrier protein: CTEST_02500, CTEST_02810; propionyl-CoA/long-chain acyl-CoA carboxylase carboxyl transferase subunit: CTEST_02845, CTEST_02850; acyl-CoA carboxylase epsilon subunit: CTEST_02840.
Oxaloacetate + Propanoyl-CoA <=> 2-Methylcitrate. 2-Methylcitrate + CoA <=> Propanoyl-CoA + Oxaloacetate + H2O (R00931, EC 2.3.3.5). Catalysed by 2-methylcitrate synthase: prpC2 (CTEST_02785).
2-Methylcitrate => (Z)-But-2-ene-1,2,3-tricarboxylate. 2-Methylcitrate <=> (Z)-But-2-ene-1,2,3-tricarboxylate + H2O (R04424, EC 4.2.1.79). Catalysed by 2-methylcitrate dehydratase: prpD2 (CTEST_02775).
(Z)-But-2-ene-1,2,3-tricarboxylate <=> (2S,3R)-3-Hydroxybutane-1,2,3-tricarboxylate. (2S,3R)-3-Hydroxybutane-1,2,3-tricarboxylate <=> (Z)-But-2-ene-1,2,3-tricarboxylate + H2O (R04425, EC 4.2.1.99). Catalysed by aconitate hydratase A / 2-methylisocitrate dehydratase: acn (CTEST_06930), CTEST_13030.
(2S,3R)-3-Hydroxybutane-1,2,3-tricarboxylate <=> Succinate. (2S,3R)-3-Hydroxybutane-1,2,3-tricarboxylate <=> Pyruvate + Succinate (R00409, EC 4.1.3.30). Catalysed by isocitrate/methylisocitrate lyase: aceA (CTEST_04035); methylisocitrate lyase: prpB2 (CTEST_02780).
Propanoyl phosphate <=> Propanoyl-CoA. Propanoyl-CoA + Orthophosphate <=> Propanoyl phosphate + CoA (R00921, EC 2.3.1.8). Catalysed by phosphate acetyltransferase: pta (CTEST_11915).
2-Oxobutanoate <=> Propanoyl-CoA. 2-Oxobutanoate + CoA <=> Propanoyl-CoA + Formate (R06987, EC 2.3.1.54). Catalysed by formate C-acetyltransferase: pflB (CTEST_06485).
Enzyme N6-(dihydrolipoyl)lysine => Enzyme N6-(lipoyl)lysine. Enzyme N6-(dihydrolipoyl)lysine + NAD+ <=> Enzyme N6-(lipoyl)lysine + NADH + H+ (R07618, EC 1.8.1.4). Catalysed by dihydrolipoyl dehydrogenase: lpd (CTEST_01445).
Propanoate <=> Propanoyl phosphate. ATP + Propanoate <=> ADP + Propanoyl phosphate (R01353, EC 2.7.2.1). Catalysed by acetate kinase: ackA (CTEST_11910).
Propenoyl-CoA => Propanoyl-CoA. Propanoyl-CoA + NADP+ <=> Propenoyl-CoA + NADPH + H+ (R00919, EC 1.3.1.-). Catalysed by acrylyl-CoA reductase (NADPH): acuI (CTEST_12920).
beta-Alanine <=> 3-Oxopropanoate. beta-Alanine + 2-Oxoglutarate <=> 3-Oxopropanoate + L-Glutamate (R00908, EC 2.6.1.19). Catalysed by 4-aminobutyrate aminotransferase / (S)-3-amino-2-methylpropionate transaminase / 5-aminovalerate transaminase: gabT (CTEST_03990).
Acetyl-CoA => Malonyl-CoA. ATP + Acetyl-CoA + HCO3- <=> ADP + Orthophosphate + Malonyl-CoA (R00742, EC 6.4.1.2). Catalysed by acetyl-CoA/propionyl-CoA/long-chain acyl-CoA carboxylase, biotin carboxylase, biotin carboxyl carrier protein: CTEST_02500, CTEST_02810.
(S)-Methylmalonate semialdehyde => Propanoyl-CoA. (S)-Methylmalonate semialdehyde + CoA + NAD+ <=> Propanoyl-CoA + CO2 + NADH + H+ (R00935, EC 1.2.1.27). Catalysed by malonate-semialdehyde dehydrogenase (acetylating) / methylmalonate-semialdehyde dehydrogenase: iolA.
2-Hydroxybutanoic acid <=> 2-Oxobutanoate. 2-Hydroxybutanoic acid + NAD+ <=> 2-Oxobutanoate + NADH + H+ (R01000, EC 1.1.1.27). Catalysed by L-lactate dehydrogenase: CTEST_01515, ldh (CTEST_12565).

The pathway described above: Propanoate metabolism - Corynebacterium testudinoris
KEGG pathway cted00640
Class: Metabolism > Carbohydrate metabolism

## Modules complete in this genome
Methylcitrate cycle (M00982)
